Irf2
Organism: Rattus norvegicus (translated from human by orthology)
Evidence: text mining, prediction, high-throughput screens or automatic expansion of pathway diagrams; not curated as such by hand
Identifier: A0A9K3Y6S1

Text-mined or predicted regulation:
Irf2 induces transcription of Irf2 [ExTRI, HOCOMOCO, ReMap, DoRothEA confidence C; PMID 10200596, 10321737, 12493643, 1431317, 15560761, 18281489, 20129639]
Transcription factors without a cited paper, each regulates transcription of Irf2: A0A0G2JXN7, Bcl11a, Mef2c [ENCODE-distal, ReMap, DoRothEA confidence D]; A0A8I5ZMQ8 [ARACNe-GTEx, ENCODE-distal, PAZAR, DoRothEA confidence D]; A6J8V5, A6JIQ4, Batf, Bclaf1, Chd2, E2f6, Ebf1, Ep300, Mef2a, Pax5, Rad21, Rxra, Six5, Smc3, Sp1, Spi1, Taf1, Tbp, Tcf12, Usf2, Wrnip1, Yy1, Zeb1 [ENCODE-distal]; E2f4, Ets1, Foxa1, Gata2, Hnf4a, Mitf, Tfap2c, Tp53 [PAZAR, DoRothEA confidence D]; Egr1, Fos [ENCODE-distal, PAZAR, DoRothEA confidence D]; Kmt2a, Nfkb2 [ReMap, DoRothEA confidence D]; Nfkb1 [ENCODE-distal, ENCODE-proximal]; Zfp263 [HOCOMOCO, PAZAR, DoRothEA confidence C]